Organism: Malus domestica
Source: MapMan bin assignment (PLAZA 5.0)

Ent-copalyl diphosphate synthase (3):
MD11G1284300, MD03G1263600, MD11G1208700

Ent-kaurene synthase (4):
MD03G1187200, MD10G1215700, MD10G1215900, MD10G1216200

Ent-kaurene oxidase (4):
MD02G1234200, MD07G1083200, MD06G1030600, MD02G1229400

Ent-kaurenoic acid oxidase (4):
MD08G1040000, MD15G1034700, MD08G1039800, MD15G1034400

20-oxidase (4):
MD00G1003600, MD01G1192100, MD02G1198000, MD15G1088200

3-oxidase (8):
MD02G1263100, MD02G1263200, MD07G1054800, MD08G1138400, MD09G1217400, MD15G1116300, MD15G1145200, MD17G1199100

MapMan bin: Phytohormone action > gibberellin > biosynthesis
Identifier: 11.6.1
Parent bin: Phytohormone action > gibberellin
Child terms with annotated genes: Phytohormone action > gibberellin > biosynthesis > ent-copalyl diphosphate synthase (3); Phytohormone action > gibberellin > biosynthesis > ent-kaurene synthase (4); Phytohormone action > gibberellin > biosynthesis > ent-kaurene oxidase (4); Phytohormone action > gibberellin > biosynthesis > ent-kaurenoic acid oxidase (4); Phytohormone action > gibberellin > biosynthesis > gibberellin 20-oxidase (4); Phytohormone action > gibberellin > biosynthesis > gibberellin 3-oxidase (8)
